MapMan bin: External stimuli response > pathogen > defense mechanisms > defensin activities > defensin (PDF1)
Species: Beta vulgaris
Database: MapMan bin assignment (PLAZA 5.0)
Identifier: 26.9.3.2.1
Parent bin: External stimuli response > pathogen > defense mechanisms > defensin activities

Genes assigned to this bin (1):
- EL10Ac5g10881
